# O-Antigen nucleotide sugar biosynthesis - Bradyrhizobium daqingense
KEGG pathway bdg00541
Organism: Bradyrhizobium daqingense (Prokaryotes > Bacteria > Alphaproteobacteria > Bradyrhizobium)
Genes are placed on KEGG's reference pathway by orthology. The organism may not use every step.
Only part of this genome's gene assignments is listed here.
Class: Metabolism > Glycan biosynthesis and metabolism

## dTDP-L-Rha biosynthesis, Glc-1P => dTDP-L-Rha (module M00793, complete in this genome)
1. D-Glucose 1-phosphate => dTDP-glucose. dTTP + D-Glucose 1-phosphate <=> Diphosphate + dTDP-glucose (R02328, EC 2.7.7.24). Catalysed by glucose-1-phosphate thymidylyltransferase: rfbA (LPJ38_33290).
2. dTDP-glucose => dTDP-4-oxo-6-deoxy-D-glucose. dTDP-glucose <=> dTDP-4-oxo-6-deoxy-D-glucose + H2O (R06513, EC 4.2.1.46). Catalysed by dTDP-glucose 4,6-dehydratase: rfbB (LPJ38_33300).
3. dTDP-4-oxo-6-deoxy-D-glucose <=> dTDP-4-dehydro-beta-L-rhamnose (R06514, EC 5.1.3.13). Catalysed by dTDP-4-dehydrorhamnose 3,5-epimerase: rfbC (LPJ38_33305).
4. dTDP-4-dehydro-beta-L-rhamnose => dTDP-L-rhamnose. dTDP-L-rhamnose + NADP+ <=> dTDP-4-dehydro-beta-L-rhamnose + NADPH + H+ (R02777, EC 1.1.1.133). Catalysed by dTDP-4-dehydrorhamnose reductase: rfbD (LPJ38_33295).

## UDP-ManNAcA biosynthesis, UDP-GlcNAc => UDP-ManNAcA (module M01014, complete in this genome)
1. UDP-N-acetyl-alpha-D-glucosamine <=> UDP-N-acetyl-D-mannosamine (R00420, EC 5.1.3.14). Catalysed by UDP-N-acetylglucosamine 2-epimerase (non-hydrolysing): neuC (LPJ38_31915), wecB (LPJ38_33255).
2. UDP-N-acetyl-D-mannosamine => UDP-N-acetyl-D-mannosaminouronate. UDP-N-acetyl-D-mannosamine + 2 NAD+ + H2O <=> UDP-N-acetyl-D-mannosaminouronate + 2 NADH + 2 H+ (R03317, EC 1.1.1.336). Catalysed by UDP-N-acetyl-D-mannosaminuronic acid dehydrogenase: wecC (LPJ38_33250).

## ADP-LDmanHep biosynthesis, sedoheptulose-7P => ADP-LDmanHep (module M00064, partly present)
1. Sedoheptulose 7-phosphate => D-glycero-beta-D-manno-Heptose 7-phosphate. Reaction R05645.
2. D-glycero-beta-D-manno-Heptose 7-phosphate => D-glycero-beta-D-manno-Heptose 1,7-bisphosphate. ATP + D-glycero-beta-D-manno-Heptose 7-phosphate <=> ADP + D-glycero-beta-D-manno-Heptose 1,7-bisphosphate (R05646, EC 2.7.1.167). Catalysed by D-beta-D-heptose 7-phosphate kinase / D-beta-D-heptose 1-phosphate adenosyltransferase: rfaE1 (LPJ38_31640).
3. D-glycero-beta-D-manno-Heptose 1,7-bisphosphate => D-glycero-beta-D-manno-Heptose 1-phosphate. Reaction R05647.
4. D-glycero-beta-D-manno-Heptose 1-phosphate => ADP-D-glycero-beta-D-manno-heptose. ATP + D-glycero-beta-D-manno-Heptose 1-phosphate <=> Diphosphate + ADP-D-glycero-beta-D-manno-heptose (R05644, EC 2.7.7.70). Catalysed by D-beta-D-heptose 7-phosphate kinase / D-beta-D-heptose 1-phosphate adenosyltransferase: rfaE1.
5. ADP-D-glycero-beta-D-manno-heptose <=> ADP-L-glycero-beta-D-manno-heptose (R05176, EC 5.1.3.20). Catalysed by ADP-L-glycero-D-manno-heptose 6-epimerase: rfaD (LPJ38_31645).

## CMP-KDO biosynthesis, ribulose-5P => CMP-KDO (module M00063, partly present)
1. D-Ribulose 5-phosphate <=> D-Arabinose 5-phosphate. Reaction R01530.
2. D-Arabinose 5-phosphate => 3-Deoxy-D-manno-octulosonate 8-phosphate. 3-Deoxy-D-manno-octulosonate 8-phosphate + Orthophosphate <=> Phosphoenolpyruvate + D-Arabinose 5-phosphate + H2O (R03254, EC 2.5.1.55). Catalysed by 2-dehydro-3-deoxyphosphooctonate aldolase (KDO 8-P synthase): kdsA (LPJ38_25780).
3. 3-Deoxy-D-manno-octulosonate 8-phosphate => 3-Deoxy-D-manno-octulosonate. Reaction R03350.
4. 3-Deoxy-D-manno-octulosonate => CMP-3-deoxy-D-manno-octulosonate. CTP + 3-Deoxy-D-manno-octulosonate <=> Diphosphate + CMP-3-deoxy-D-manno-octulosonate (R03351, EC 2.7.7.38). Catalysed by 3-deoxy-manno-octulosonate cytidylyltransferase (CMP-KDO synthetase): LPJ38_00465.

## CDP-Abe biosynthesis, Glc-1P => CDP-Abe (module M01030, partly present)
1. D-Glucose 1-phosphate <=> CDP-glucose. CTP + D-Glucose 1-phosphate <=> Diphosphate + CDP-glucose (R00956, EC 2.7.7.33). Catalysed by glucose-1-phosphate cytidylyltransferase: rfbF (LPJ38_32015).
2. CDP-glucose => CDP-4-dehydro-6-deoxy-D-glucose. CDP-glucose <=> CDP-4-dehydro-6-deoxy-D-glucose + H2O (R02426, EC 4.2.1.45). Catalysed by CDP-glucose 4,6-dehydratase: rfbG (LPJ38_32010).
3. CDP-4-dehydro-6-deoxy-D-glucose => CDP-4-dehydro-3,6-dideoxy-D-glucose. Reaction R03391 or R03392.
4. CDP-4-dehydro-3,6-dideoxy-D-glucose => CDP-abequose. Reaction R08711.

## GDP-D-Rha4NFormyl biosynthesis, GDP-Man => GDP-D-Rha4N => GDP-D-Rha4NFormyl (module M01034, partly present)
1. GDP-mannose => GDP-4-dehydro-6-deoxy-D-mannose. GDP-mannose <=> GDP-4-dehydro-6-deoxy-D-mannose + H2O (R00888, EC 4.2.1.47). Catalysed by GDPmannose 4,6-dehydratase: gmd (LPJ38_34140), gmd (LPJ38_34245), gmd (LPJ38_37680).
2. GDP-4-dehydro-6-deoxy-D-mannose => GDP-4-amino-4,6-dideoxy-alpha-D-mannose. GDP-4-amino-4,6-dideoxy-alpha-D-mannose + 2-Oxoglutarate <=> GDP-4-dehydro-6-deoxy-D-mannose + L-Glutamate (R10460, EC 2.6.1.102). Catalysed by perosamine synthetase: LPJ38_31910.
3. GDP-4-amino-4,6-dideoxy-alpha-D-mannose => GDP-N-formyl-alpha-D-perosamine. Reaction R12790.

## Further reactions
  UDP-glucose => UDP-glucuronate. UDP-glucose + H2O + 2 NAD+ <=> UDP-glucuronate + 2 NADH + 2 H+ (R00286, EC 1.1.1.22). Catalysed by UDPglucose 6-dehydrogenase: LPJ38_07970.
  UDP-2-acetamido-2-deoxy-alpha-D-ribo-hex-3-uluronate => UDP-2-acetamido-3-amino-2,3-dideoxy-alpha-D-glucuronate. UDP-2-acetamido-2-deoxy-alpha-D-ribo-hex-3-uluronate + L-Glutamate <=> UDP-2-acetamido-3-amino-2,3-dideoxy-alpha-D-glucuronate + 2-Oxoglutarate (R10141, EC 2.6.1.98). Catalysed by UDP-2-acetamido-2-deoxy-ribo-hexuluronate aminotransferase: LPJ38_31590.
  N-Acetyl-alpha-D-glucosamine 1-phosphate => UDP-N-acetyl-alpha-D-glucosamine. UTP + N-Acetyl-alpha-D-glucosamine 1-phosphate <=> Diphosphate + UDP-N-acetyl-alpha-D-glucosamine (R00416, EC 2.7.7.23). Catalysed by bifunctional UDP-N-acetylglucosamine pyrophosphorylase / glucosamine-1-phosphate N-acetyltransferase: glmU (LPJ38_25070).

## Modules complete in this genome
  dTDP-L-Rha biosynthesis, Glc-1P => dTDP-L-Rha (M00793)
  UDP-ManNAcA biosynthesis, UDP-GlcNAc => UDP-ManNAcA (M01014)
